One subsystem of Path2Models BMID000000141305, a genome-scale metabolic model of Laccaria bicolor (strain S238N-H82 / ATCC MYA-4686): 3 reactions and 3 genes.
The model assigns no subsystems; reactions are grouped by the KEGG pathway of their KEGG reaction, so a group may be only a fragment of its pathway. Arrows are two-way because the pipeline did not curate directions.

reaction | equation | compartment | EC | gene rule | PMID
1,2-Benzenediol:oxygen oxidoreductase | dioxygen + 2 L-tyrosine zwitterion ⇌ 2 L-dopa zwitterion | intracellular | 1.10.3.1, 1.14.18.1 | R2 [LACBIDRAFT_252993] or R1 [LACBIDRAFT_295069] | -
3,4-Dihydroxy-L-phenylalanine carboxy-lyase | H(+) + L-dopa zwitterion ⇌ CO(2) + dopamine | intracellular | 4.1.1.25, 4.1.1.28 | LACBIDRAFT_190337 | -
L-Tyrosine,L-dopa:oxygen oxidoreductase | L-dopa zwitterion + dioxygen + L-tyrosine zwitterion ⇌ L-dopaquinone zwitterion + H2O + L-dopa zwitterion | intracellular | 1.10.3.1, 1.14.18.1 | R2 [LACBIDRAFT_252993] or R1 [LACBIDRAFT_295069] | -

Subsystem: Betalain biosynthesis